Organism: Glycine max
Source: MapMan bin assignment (MapMan store resource 533)

Genes assigned to this bin (6):
glyma.16g148400, LOC100306318, LOC100499804, LOC100776354, LOC100809054, LOC106797809

MapMan bin: Protein biosynthesis > ribosome biogenesis > small ribosomal subunit (SSU) > SSU proteome > component eS27
Identifier: 17.1.3.1.29
Parent bin: Protein biosynthesis > ribosome biogenesis > small ribosomal subunit (SSU) > SSU proteome
